Organism: Candidatus Nitrospira nitrificans. Proteins placed by automatic annotation (unreviewed entries).

Sub-pathway: IMP from hypoxanthine
Step 1 of 1: hypoxanthine phosphoribosyltransferase (EC 2.4.2.8). Genes: hpt (COMA2_180041, A0A0S4LAK0)
  IMP + diphosphate = hypoxanthine + 5-phospho-alpha-D-ribose 1-diphosphate [RHEA:17973]
  GMP + diphosphate = guanine + 5-phospho-alpha-D-ribose 1-diphosphate [RHEA:25424]

Pathway: IMP biosynthesis via salvage pathway (purine metabolism) in Candidatus Nitrospira nitrificans.
